Organism: Yoonia maricola. Proteins placed by automatic annotation (unreviewed entries).

Sub-pathway: S-adenosyl-L-methionine from L-methionine
Step 1 of 1: methionine adenosyltransferase (EC 2.5.1.6). Genes: metK (BC777_3077, A0A2M8W2C8)
  L-methionine + ATP + H2O = S-adenosyl-L-methionine + phosphate + diphosphate [RHEA:21080]

Pathway: S-adenosyl-L-methionine biosynthesis (amino-acid biosynthesis) in Yoonia maricola.
